A KEGG organism pathway
Organism: Mycolicibacterium boenickei (Prokaryotes > Bacteria > Actinomycetota > Mycolicibacterium)
Derived from the reference map by orthology, which does not show that the pathway is active here.

## Interactions and regulation (reference wiring, genes placed by orthology)
* MBOE_30450 [MMAB] activates Cob(II)alamin by binding.
* Cobamide coenzyme activates mutA/MBOE_44890 [MUT].
* Cobamide coenzyme binds MBOE_31190 [MMAA]/MBOE_44880 [MMAA].
* MBOE_31190 [MMAA]/MBOE_44880 [MMAA] binds mutA/MBOE_44890 [MUT].

## Genes
* MBOE_30450: cob(I)yrinic acid a,c-diamide adenosyltransferase [K00798; EC 2.5.1.17]
* MBOE_31190: LAO/AO transport system ATPase [K07588; EC 3.6.5.-]
* MBOE_44880: ATPase/protein kinase [K07588; EC 3.6.5.-]
* MBOE_44890: methylmalonyl-CoA mutase [K01847; EC 5.4.99.2]
* mutA (MBOE_44900): methylmalonyl-CoA mutase small subunit [K01847; EC 5.4.99.2]
* MBOE_37740: 5-methyltetrahydrofolate--homocysteine methyltransferase MetH [K00548; EC 2.1.1.13]

The pathway described above: Cobalamin transport and metabolism - Mycolicibacterium boenickei
KEGG pathway mbok04980
Class: Organismal Systems > Digestive system
